Target: Znf367
Organism: Rattus norvegicus (translated from human by orthology)
Identifier: Q5U2Z0
Protein name: Zinc finger protein 367

Regulation collected from pathway and interaction resources:
1. A0A0G2JSI8 regulates transcription of Znf367 [HTRIdb; PMID 20610535]
2. E2f4 regulates transcription of Znf367 [ENCODE-proximal, HTRIdb, PAZAR, ReMap, DoRothEA confidence B; PMID 17531812]